One subsystem of 9823 (GEMsforTrophicLevels), a genome-scale metabolic model of Sus scrofa: 76 reactions and 44 genes.

1. HMR_4681, EC 4.1.1.28
   H+ + phenylalanine -> CO2 + phenethylamine  (cytosol)
   Genes: DDC

2. HMR_4682, EC 1.4.3.4, 1.4.3.21
   H2O + O2 + phenethylamine -> H+ + H2O2 + NH3 + phenylacetaldehyde  (cytosol)
   Genes: MAOA or AOC1 or LOC110256000 or AOC2 or MAOB or LOC100520329

3. HMR_4683, EC 1.2.1.5, 1.2.1.39
   H2O + NAD+ + phenylacetaldehyde -> 2 H+ + NADH + phenylacetate  (cytosol)
   Genes: ALDH1A3 or ALDH3A1 or ALDH3B2
   Evidence: PMID 15230339

4. HMR_4686, EC 1.2.1.5
   2 H+ + NADPH + phenylacetate <-> H2O + NADP+ + phenylacetaldehyde  (cytosol)
   Genes: ALDH1A3 or ALDH3A1 or ALDH3B2
   Evidence: PMID 17379813, 18621017

5. Formation of Tyraminium
   H+ + NADPH + O2 + phenethylamine -> H2O + NADP+ + tyramine  (cytosol)
   Evidence: PMID 23683503

6. HMR_8535, EC 2.8.2.1
   PAPS + tyramine -> H+ + PAP + tyramine-O-sulfate  (cytosol)
   Genes: LOC100152150 or ENSSSCG00000025656 or LOC100621352 or ENSSSCG00000032533 or ENSSSCG00000040797

7. Formation of Dopamine
   H+ + NADPH + O2 + tyramine -> dopamine + H2O + NADP+  (cytosol)
   Evidence: PMID 23683503

8. HMR_7689, EC 2.8.2.1
   dopamine + PAPS -> dopamine-3-O-sulfate + H+ + PAP  (cytosol)
   Genes: LOC100152150 or ENSSSCG00000025656 or LOC100621352 or ENSSSCG00000032533 or ENSSSCG00000040797

9. Dopamine 4-O-Sulfotransferase, EC 2.8.2.1
   dopamine + PAPS -> H+ + PAP + Dopamine 4-O-Sulphate  (cytosol)
   Genes: LOC100152150 or ENSSSCG00000025656 or LOC100621352 or ENSSSCG00000032533 or ENSSSCG00000040797
   Evidence: PMID 23683503

10. Dopamine 4-O-Glucuronidation, EC 2.4.1.17
   dopamine + UDP-glucuronate -> H+ + UDP + Dopamine-4-O-Glucuronide  (cytosol)
   Genes: (CHSY1 and CHPF) or ENSSSCG00000007005 or CSGALNACT2 or CHSY3 or ENSSSCG00000035371
   Evidence: PMID 19116261

11. Dopamine 3-O-Glucuronidation, EC 2.4.1.17
   dopamine + UDP-glucuronate -> H+ + UDP + Dopamine-3-O-Glucuronide  (cytosol)
   Genes: (CHSY1 and CHPF) or ENSSSCG00000007005 or CSGALNACT2 or CHSY3 or ENSSSCG00000035371
   Evidence: PMID 23683503

12. Tyrosinase: Dopamine Oxidation, EC 1.14.18.1
   2 dopamine + O2 -> 2 dopamine-O-quinone + 2 H2O  (cytosol)
   Genes: TYR
   Evidence: PMID 10563835

13. Dopamine-O-Quinone Oxidase
   dopamine-O-quinone + H2O2 -> H2O + 6-Hydroxydopamine-Quinone  (cytosol)
   Evidence: PMID 10563835

14. Dopamine-O-Quinone Cysteine Addition
   cysteine + dopamine-O-quinone -> 5-S-Cysteinyldopamine  (cytosol)
   Evidence: PMID 9952424

15. HMR 4702, EC 4.1.1.-
   homogentisate + NADPH + O2 -> CO2 + gentisate aldehyde + H2O + NADP+  (cytosol)

16. HMR_4703, EC 1.2.1.29
   gentisate aldehyde + H2O + NAD+ -> 2,5-dihydroxybenzoate + 2 H+ + NADH  (cytosol)
   Genes: AOX1
   Evidence: PMID 11569919, 16143537

17. HMR_4704, EC 1.2.3.1
   gentisate aldehyde + H2O + O2 -> 2,5-dihydroxybenzoate + H+ + H2O2  (cytosol)
   Genes: AOX1
   Evidence: PMID 11569919, 16143537

18. HMR_7701, EC 1.11.1.-, 1.6.3.1
   H+ + NADPH + O2 -> H2O2 + NADP+  (cytosol)
   Genes: DUOX1 or DUOX2

19. HMR_8094
   noradrenaline + PAPS -> H+ + norepinephrine sulfate + PAP  (cytosol)
   Genes: LOC100152150 or ENSSSCG00000025656 or LOC100621352 or ENSSSCG00000032533 or ENSSSCG00000040797

20. HMR_8529, EC 1.4.3.6, 1.4.3.21, 1.4.3.22
   H2O + methylamine + O2 -> formaldehyde + H+ + H2O2 + NH3  (cytosol)
   Genes: AOC1 or LOC110256000 or AOC2 or LOC100520329

21. HMR_3935, EC 4.4.1.22
   formaldehyde + GSH <-> hydroxymethylglutathione  (cytosol)
   Genes: HMGCL

22. HMR_8530, EC 1.1.1.1
   formaldehyde + GSH + NAD+ <-> formylglutathione + H+ + NADH  (cytosol)
   Genes: ADHFE1 or ADH1C or ADH4 or ADH5

23. HMR_8534, EC 2.8.2.1
   PAPS + triiodothyronine -> 3,5,3-triiodothyronine-4-sulfate + H+ + PAP  (cytosol)
   Genes: LOC100152150 or ENSSSCG00000025656 or LOC100621352 or ENSSSCG00000032533 or ENSSSCG00000040797

24. HMR_8537, EC 1.14.16.2
   O2 + tetrahydrobiopterin + tyrosine -> 4alpha-hydroxytetrahydrobiopterin + L-dopa  (cytosol)
   Genes: TH

25. HMR_8542, EC 1.14.18.1
   2 L-dopa + O2 -> 2 H2O + 2 L-dopaquinone  (cytosol)
   Genes: TYR

26. HMR_8541, EC 1.14.18.1
   O2 + 2 tyrosine -> 2 L-dopa  (cytosol)
   Genes: TYR

27. HMR_8630, EC 1.14.18.1
   2 4-coumarate + O2 -> 2 caffeate  (cytosol)
   Genes: TYR

28. Methylamine Oxidase, EC 1.4.3.6
   H2O + methylamine + O2 -> formaldehyde + H2O2 + NH4+  (cytosol)
   Genes: AOC1 or LOC110256000 or AOC2 or LOC100520329
   Evidence: PMID 11136547, 14715500, 9131641

29. Tyrosinase
   5,6-dihydroxyindole-2-carboxylate -> Melanin  (cytosol)
   Genes: TYRP1
   Evidence: PMID 9434945

30. Steryl-Sulfatase, EC 3.1.6.2
   H2O + 3,3-diiodo-L-thyronine-4-O-sulfate <-> H+ + sulfate + 3,3-diiodo-L-thyronine  (Golgi apparatus)
   Genes: ENSSSCG00000026520 or ENSSSCG00000036122
   Evidence: PMID 11861502, 2765556, 3988241, 7263841, 8767510

31. Steryl-Sulfatase, EC 3.1.6.2
   H2O + 3,5-diiodo-L-thyronine-4-O-sulfate <-> H+ + sulfate + 3,5-diiodo-L-thyronine  (Golgi apparatus)
   Genes: ENSSSCG00000026520 or ENSSSCG00000036122
   Evidence: PMID 11861502, 2765556, 3988241, 7263841, 8767510

32. Steryl-Sulfatase, EC 3.1.6.2
   H2O + 3-monoiodo-L-thyronine-4-O-sulfate <-> H+ + sulfate + 3-monoiodo-L-thyronine  (Golgi apparatus)
   Genes: ENSSSCG00000026520 or ENSSSCG00000036122
   Evidence: PMID 11861502, 2765556, 3988241, 7263841, 8767510

33. Steryl-Sulfatase, EC 3.1.6.2
   H2O + 3,3-diiodo-L-thyronine-4-O-sulfate <-> 3,3-diiodo-L-thyronine + H+ + sulfate  (endoplasmic reticulum)
   Genes: ENSSSCG00000026520 or ENSSSCG00000036122
   Evidence: PMID 11861502, 2765556, 3988241, 7263841, 8767510

34. Steryl-Sulfatase, EC 3.1.6.2
   H2O + 3,5-diiodo-L-thyronine-4-O-sulfate <-> 3,5-diiodo-L-thyronine + H+ + sulfate  (endoplasmic reticulum)
   Genes: ENSSSCG00000026520 or ENSSSCG00000036122
   Evidence: PMID 11861502, 2765556, 3988241, 7263841, 8767510

35. Steryl-Sulfatase, EC 3.1.6.2
   H2O + 3-monoiodo-L-thyronine-4-O-sulfate <-> 3-monoiodo-L-thyronine + H+ + sulfate  (endoplasmic reticulum)
   Genes: ENSSSCG00000026520 or ENSSSCG00000036122
   Evidence: PMID 11861502, 2765556, 3988241, 7263841, 8767510

36. Glucuronosyltransferase, EC 2.4.1.17
   UDP-glucuronate + 3,5,3,5-Tetraiodothyroacetate -> H+ + UDP + 3,5,3,5-Tetraiodothyroacetate-Beta-D-Glucuronoside  (endoplasmic reticulum)
   Genes: UGT1A6
   Evidence: PMID 3090812, 7364927, 8070342, 9633995

37. Glucuronosyltransferase, EC 2.4.1.17
   UDP-glucuronate + 3,3,5-Triiodothyroacetate -> H+ + UDP + 3,3,5-Triiodothyroacetate-Beta-D-Glucuronoside  (endoplasmic reticulum)
   Genes: UGT1A6
   Evidence: PMID 2229315, 8070342, 9633995

38. Glucuronosyltransferase, EC 2.4.1.17
   UDP-glucuronate + 3,5,3-Triiodothyroacetate -> H+ + UDP + 3,5,3-Triiodothyroacetate-Beta-D-Glucuronoside  (endoplasmic reticulum)
   Genes: UGT1A6
   Evidence: PMID 2229315, 8070342, 9633995

39. Glucuronosyltransferase, EC 2.4.1.17
   UDP-glucuronate + 3,5-Diiodothyroacetate -> H+ + UDP + 3,5-Diiodothyroacetate-Beta-D-Glucuronoside  (endoplasmic reticulum)
   Genes: UGT1A6
   Evidence: PMID 2627761, 7410532, 8070342, 9633995

40. Glutathione Transferase, EC 2.5.1.18
   GSH + L-dopaquinone <-> 5-S-glutathionyl-L-dopa  (peroxisome)
   Genes: GSTK1
   Evidence: PMID 10903891

41. Glutathione Transferase, EC 2.5.1.18
   GSH + adrenochrome <-> 5-S-glutathionyl-adrenochrome hydroquinone  (peroxisome)
   Genes: GSTK1
   Evidence: PMID 9038184, 9164836

42. Glutathione Transferase, EC 2.5.1.18
   GSH + noradrenochrome <-> 5-S-glutathionyl-noradrenochrome hydroquinone  (peroxisome)
   Genes: GSTK1
   Evidence: PMID 9038184, 9164836

43. Glutathione Transferase, EC 2.5.1.18
   GSH + L-dopachrome <-> 5-S-glutathionyl-dopachrome hydroquinone  (peroxisome)
   Genes: GSTK1
   Evidence: PMID 10903891

44. Glutathione Transferase, EC 2.5.1.18
   GSH + dopaminochrome <-> 5-S-glutathionyl-aminochrome reduced  (peroxisome)
   Genes: GSTK1
   Evidence: PMID 10783391, 12042665, 12618591, 12720545, 14742434, 1885604, 2034681, 2345169, 7587384, 7789971, 8276420, 8307579, 8473333, 8617495, 8703034, 9278457, 9396740, 9417084, 9480897, 9503014

45. Peroxidase, EC 1.11.1.7
   H2O2 + dopamine -> 2 H2O + dopamine-O-quinone  (lysosome)
   Genes: MPO or PRDX6
   Evidence: PMID 9164836

46. Peroxidase, EC 1.11.1.7
   H2O2 + dopamine -> 2 H2O + dopamine-O-quinone  (peroxisome)
   Evidence: PMID 9164836

47. Glutathione Transferase, EC 2.5.1.18
   GSH + dopamine-O-quinone <-> 5-S-glutathionyl-dopamine  (peroxisome)
   Genes: GSTK1
   Evidence: PMID 10903891, 9164836

48. Tyrosinase, EC 1.14.18.1
   O2 + hordenine -> H2O + N,N-dimethyldopaminequinone  (Golgi apparatus)
   Genes: TYR
   Evidence: PMID 10620346

49. Tyrosinase, EC 1.14.18.1
   O2 + hordenine -> H2O + N,N-dimethyldopaminequinone  (lysosome)
   Genes: TYR
   Evidence: PMID 10620346

50. Methionine Synthase, EC 2.1.1.13
   noradrenaline -> 5 H+ + noradrenochrome  (endoplasmic reticulum)

51. Acetylation of Tyrosine, EC 2.3.1.1
   acetyl-CoA + tyrosine -> CoA + H+ + N-Acetyl-Tyrosine  (mitochondria)
   Evidence: PMID 7705801, 2507878, 11005799

52. Alternative Route for Formation of Succinylacetone, from Fumarylacetoacetate
   fumarylacetoacetate + H+ + NADH -> NAD+ + Succinyl-Acetoacetate  (cytosol)
   Evidence: PMID 270706, 8790725, 12052898, 16448836, 7246125, 8776026

53. Alternative Route for Formation of Succinylacetone, from Succinyl-Acetoacetate
   H+ + Succinyl-Acetoacetate -> CO2 + Succinylacetone  (cytosol)
   Evidence: PMID 270706, 8790725, 12052898, 16448836, 7246125, 8776026

54. Alternative Route for Formation of Succinylacetone, from Maleylacetoacetate
   4-maleylacetoacetate + H+ + NADH -> NAD+ + Succinyl-Acetoacetate  (cytosol)
   Evidence: PMID 270706, 8790725, 12052898, 16448836, 7246125, 8776026

55. Formation of Vanilpyruvic Acid from Vanilalanine, EC 2.6.1.2
   3-O-methyldopa + AKG <-> glutamate + Vanilpyruvic Acid  (cytosol)
   Genes: GPT2 or GPT

56. Formation of Vanil-Lactate
   H+ + NADH + Vanilpyruvic Acid <-> NAD+ + Vanil-Lactate  (cytosol)

57. Acetylation of 3-Methoxy-Tyrosine
   acetyl-CoA + 3-O-methyldopa -> CoA + H+ + N-Acetylvanilalanine  (mitochondria)

58. 3, 4-Dihydroxyphenylethanol:NADP+ Reductase, EC 1.1.1.2
   3,4-dihydroxyphenylacetaldehyde + H+ + NADPH -> NADP+ + 3,4-Dihydroxyphenylethanol  (cytosol)
   Genes: AKR1A1
   Evidence: PMID 10797558

59. Gamma-Glutamyltransferase, EC 2.3.2.2
   H2O + 5-S-glutathionyl-L-dopa <-> glutamate + 5-S-Cysteinylglycine Dopa  (extracellular)
   Genes: GGT5
   Evidence: PMID 9195564

60. Cysteinylglycine Dipeptidase
   H2O + 5-S-Cysteinylglycine Dopa -> glycine + 5-S-cysteinyldopa  (extracellular)
   Evidence: PMID 9195564

61. HMR_4685, EC 1.2.1.5, 1.2.1.39
   H2O + NAD+ + phenylacetaldehyde -> 2 H+ + NADH + phenylacetate  (mitochondria)
   Genes: ALDH1A3 or ALDH3A1 or ALDH3B2
   Evidence: PMID 15230339

62. HMR_4687, EC 1.2.1.5
   2 H+ + NADPH + phenylacetate <-> H2O + NADP+ + phenylacetaldehyde  (mitochondria)
   Genes: ALDH1A3 or ALDH3A1 or ALDH3B2
   Evidence: PMID 17379813, 18621017

63. HMR_6988, EC 1.11.1.8
   2 H+ + H2O2 + 2 iodide -> 2 H2O + iodine  (cytosol)
   Genes: TPO

64. HMR_8543, EC 1.11.1.8
   3-iodo-L-tyrosine + iodine -> 3,5-diiodo-L-tyrosine + H+ + iodide  (cytosol)
   Genes: TPO

65. HMR_8544, EC 1.11.1.8
   iodine + tyrosine -> 3-iodo-L-tyrosine + H+ + iodide  (cytosol)
   Genes: TPO

66. HMR_8533, EC 1.14.18.1
   2 2-carboxy-2,3-dihydro-5,6-dihydroxyindole + O2 -> 2 H2O + 2 L-dopachrome  (cytosol)
   Genes: TYR

67. HMR_9733
   H+ + L-dopachrome -> CO2 + 5,6-dihydroxyindole  (cytosol)

68. HMR_9734, EC 1.14.18.1
   O2 + 2 5,6-dihydroxyindole -> 2 H2O + 2 indole-5,6-quinone  (cytosol)
   Genes: TYR

69. HMR_8540
   5,6-dihydroxyindole-2-carboxylate + O2 + indole-5,6-quinone -> H2O + eumelanin  (cytosol)

70. RE3198
   H+ + L-dopachrome + NADH <-> 2-carboxy-2,3-dihydro-5,6-dihydroxyindole + NAD+  (cytosol)
   Evidence: PMID 11744399

71. L-Dopachrome Decarboxylation
   H+ + L-dopachrome -> CO2 + dopaminochrome  (cytosol)
   Evidence: PMID 23683503

72. 2, 3-Dihydro-1H-Indole-5, 6-Dione Tautomerization
   2,3-Dihydro-1H-Indole-5,6-Dione <-> dopaminochrome  (cytosol)

73. Tyrosinase: 5, 6-Dihydroxyindole Oxygen Oxidoreductase, EC 1.14.18.1
   2 dopaminochrome + O2 -> 2 H2O + 2 indole-5,6-quinone  (cytosol)
   Genes: TYR
   Evidence: PMID 24548101

74. Leukoaminochrome Autoxidation
   leukoaminochrome + O2 -> H2O2 + 2,3-Dihydro-1H-Indole-5,6-Dione  (cytosol)
   Evidence: PMID 22966478

75. Dt-Diaphorase: NADP Quinone Oxireductase
   H+ + NADPH + 2,3-Dihydro-1H-Indole-5,6-Dione -> leukoaminochrome + NADP+  (cytosol)
   Genes: NQO1
   Evidence: PMID 22966478

76. Dt-Diaphorase: NAD Quinone Oxireductase
   H+ + NADH + 2,3-Dihydro-1H-Indole-5,6-Dione -> leukoaminochrome + NAD+  (cytosol)
   Genes: NQO1
   Evidence: PMID 22966478

Genes: HMGCL, DDC, MAOA, AOC1, LOC110256000, AOC2, MAOB, LOC100520329, ALDH1A3, ALDH3A1, ALDH3B2, AOX1, TPO, LOC100152150, ENSSSCG00000025656, LOC100621352, ENSSSCG00000032533, ENSSSCG00000040797, DUOX1, DUOX2, ADHFE1, ADH1C, ADH4, ADH5, TYR, TH, TYRP1, ENSSSCG00000026520, ENSSSCG00000036122, UGT1A6, GSTK1, MPO, PRDX6, GPT2, GPT, CHSY1, CHPF, ENSSSCG00000007005, CSGALNACT2, CHSY3, ENSSSCG00000035371, AKR1A1, GGT5, NQO1

Subsystem: Tyrosine metabolism